Alginate biosynthesis in Amycolatopsis pretoriensis

Class: Glycan biosynthesis. Proteins placed by automatic annotation (unreviewed entries).

Other members. Genes: SAMN05421837_105152 (A0A1H5QW28), SAMN05421837_105607 (A0A1H5QYE9)
